Organism: Carica papaya
Source: MapMan bin assignment (PLAZA 5.0)

Genes assigned to this bin (7):
Cpa.g.sc1.152 Cpa.g.sc21.117 Cpa.g.sc3.129 Cpa.g.sc8.154 Cpa.g.sc494.4 Cpa.g.c35137 Cpa.g.sc1345.1

MapMan bin: Cell wall organisation > cutin and suberin > cuticular lipid formation > alkane-forming pathway > CER1-CER3 alkane-forming complex > electron supply module > electron shuttle hemoprotein (Cyt-b5)
Identifier: 21.9.1.7.1.3.2
Parent bin: Cell wall organisation > cutin and suberin > cuticular lipid formation > alkane-forming pathway > CER1-CER3 alkane-forming complex > electron supply module
